Pathway: Porphyrin metabolism - Methyloprofundus sp. INp10_methR40d
KEGG pathway mein00860
Organism: Methyloprofundus sp. INp10_methR40d (Prokaryotes > Bacteria > other Gammaproteobacteria > Methyloprofundus)
Projected from a reference pathway through KEGG orthologs, so not all of it need apply to this organism.
Class: Metabolism > Metabolism of cofactors and vitamins

Porphyrins are a group of chemical compounds with the backbone ring structure consisting of four linked pyrrole units. Metal complexes of porphyrins, as well as those of corrinoids with the one-carbon shorter ring structure, play important biological roles. They include iron-containing heme, magnesium-containing chlorophyll, nickel-containing coenzyme F430 and cobalt-containing cobamide (such as vitamin B12 coenzyme) as shown in this map.

Heme biosynthesis, plants and bacteria, glutamate => heme (module M00121, complete in this genome):
1) L-Glutamate => L-Glutamyl-tRNA(Glu). tRNA(Glu) + L-Glutamate + ATP <=> L-Glutamyl-tRNA(Glu) + Diphosphate + AMP (R05578, EC 6.1.1.17). Catalysed by glutamyl-tRNA synthetase: methR_P2275.
2) L-Glutamyl-tRNA(Glu) => (S)-4-Amino-5-oxopentanoate. L-Glutamyl-tRNA(Glu) + NADPH + H+ <=> (S)-4-Amino-5-oxopentanoate + tRNA(Glu) + NADP+ (R04109, EC 1.2.1.70). Catalysed by glutamyl-tRNA reductase: methR_P3512.
3) (S)-4-Amino-5-oxopentanoate => 5-Aminolevulinate. 5-Aminolevulinate <=> (S)-4-Amino-5-oxopentanoate (R02272, EC 5.4.3.8). Catalysed by glutamate-1-semialdehyde 2,1-aminomutase: methR_P3651.
4) 5-Aminolevulinate => Porphobilinogen. 2 5-Aminolevulinate <=> Porphobilinogen + 2 H2O (R00036, EC 4.2.1.24). Catalysed by porphobilinogen synthase: methR_P3451.
5) Porphobilinogen => Hydroxymethylbilane. 4 Porphobilinogen + H2O <=> Hydroxymethylbilane + 4 Ammonia (R00084, EC 2.5.1.61). Catalysed by hydroxymethylbilane synthase: methR_P3459.
6) Hydroxymethylbilane => Uroporphyrinogen III. Hydroxymethylbilane <=> Uroporphyrinogen III + H2O (R03165, EC 4.2.1.75). Catalysed by uroporphyrinogen-III synthase: methR_P3458.
7) Uroporphyrinogen III => Coproporphyrinogen III. Uroporphyrinogen III <=> Coproporphyrinogen III + 4 CO2 (R03197, EC 4.1.1.37). Catalysed by uroporphyrinogen decarboxylase: methR_P0107.
8) Coproporphyrinogen III => Protoporphyrinogen IX. Coproporphyrinogen III + Oxygen <=> Protoporphyrinogen IX + 2 CO2 + 2 H2O (R03220, EC 1.3.3.3). Catalysed by coproporphyrinogen III oxidase: methR_P3453. Alternatively: Coproporphyrinogen III + 2 S-Adenosyl-L-methionine <=> Protoporphyrinogen IX + 2 CO2 + 2 L-Methionine + 2 5'-Deoxyadenosine (R06895, EC 1.3.98.3). Catalysed by oxygen-independent coproporphyrinogen III oxidase: methR_P0575.
9) Protoporphyrinogen IX => Protoporphyrin. Protoporphyrinogen IX + 3 Acceptor <=> Protoporphyrin + 3 Reduced acceptor (R12605, EC 1.3.99.-). Catalysed by protoporphyrinogen IX oxidase: methR_P2162.
10) Protoporphyrin => Heme. Protoporphyrin + Fe2+ <=> Heme + 2 H+ (R00310, EC 4.98.1.1). Catalysed by protoporphyrin/coproporphyrin ferrochelatase: methR_P1941.

Cobalamin biosynthesis, cobyrinate a,c-diamide => cobalamin (module M00122, complete in this genome):
1) Cob(II)yrinate a,c diamide => Adenosyl cobyrinate a,c diamide. 2 ATP + 2 Cob(II)yrinate a,c diamide + [Reduced NADPH---hemoprotein reductase] <=> 2 Triphosphate + 2 Adenosyl cobyrinate a,c diamide + [Oxidized NADPH---hemoprotein reductase] (R12184, EC 2.5.1.17). Catalysed by cob(I)alamin adenosyltransferase: methR_P3226.
2) Adenosyl cobyrinate a,c diamide => Adenosyl cobyrinate hexaamide. Adenosyl cobyrinate a,c diamide + 4 L-Glutamine + 4 ATP + 4 H2O <=> Adenosyl cobyrinate hexaamide + 4 L-Glutamate + 4 Orthophosphate + 4 ADP (R05225, EC 6.3.5.10). Catalysed by adenosylcobyric acid synthase: methR_P0223.
3) Adenosyl cobyrinate hexaamide => Adenosyl cobinamide. ATP + Adenosyl cobyrinate hexaamide + (R)-1-Aminopropan-2-ol <=> ADP + Orthophosphate + Adenosyl cobinamide (R07302, EC 6.3.1.10). Catalysed by cobalamin biosynthesis protein CobC: methR_P0221; adenosylcobinamide-phosphate synthase: methR_P0222.
4) Adenosyl cobinamide => Adenosyl cobinamide phosphate. Adenosyl cobinamide + ATP <=> Adenosyl cobinamide phosphate + ADP (R05221, EC 2.7.1.156). Catalysed by adenosylcobinamide kinase / adenosylcobinamide-phosphate guanylyltransferase: methR_P2065. Alternatively: Adenosyl cobinamide + GTP <=> Adenosyl cobinamide phosphate + GDP (R06558, EC 2.7.1.156). Catalysed by adenosylcobinamide kinase / adenosylcobinamide-phosphate guanylyltransferase: methR_P2065.
* Alternative to steps 3-4: Adenosyl cobyrinate hexaamide => Adenosyl cobinamide phosphate. Adenosyl cobyrinate hexaamide + D-1-Aminopropan-2-ol O-phosphate + ATP <=> Adenosyl cobinamide phosphate + ADP + Orthophosphate (R06529, EC 6.3.1.10). Catalysed by cobalamin biosynthesis protein CobC: methR_P0221; adenosylcobinamide-phosphate synthase: methR_P0222.
5) Adenosyl cobinamide phosphate => Adenosine-GDP-cobinamide. Adenosyl cobinamide phosphate + GTP <=> Adenosine-GDP-cobinamide + Diphosphate (R05222, EC 2.7.7.62). Catalysed by adenosylcobinamide kinase / adenosylcobinamide-phosphate guanylyltransferase: methR_P2065.
6) New starting compound: Dimethylbenzimidazole => N1-(5-Phospho-alpha-D-ribosyl)-5,6-dimethylbenzimidazole. Nicotinate D-ribonucleotide + Dimethylbenzimidazole <=> Nicotinate + N1-(5-Phospho-alpha-D-ribosyl)-5,6-dimethylbenzimidazole + H+ (R04148, EC 2.4.2.21). Catalysed by nicotinate-nucleotide--dimethylbenzimidazole phosphoribosyltransferase: methR_P2066.
7) N1-(5-Phospho-alpha-D-ribosyl)-5,6-dimethylbenzimidazole => alpha-Ribazole. N1-(5-Phospho-alpha-D-ribosyl)-5,6-dimethylbenzimidazole + H2O <=> alpha-Ribazole + Orthophosphate (R04594, EC 3.1.3.73). Catalysed by alpha-ribazole phosphatase: methR_P2910.
8) Adenosine-GDP-cobinamide + alpha-Ribazole => Cobamide coenzyme. Cobamide coenzyme + GMP <=> Adenosine-GDP-cobinamide + alpha-Ribazole (R05223, EC 2.7.8.26). Catalysed by adenosylcobinamide-GDP ribazoletransferase: methR_P1911.

Siroheme biosynthesis, glutamyl-tRNA => siroheme (module M00846, complete in this genome):
1) L-Glutamyl-tRNA(Glu) => (S)-4-Amino-5-oxopentanoate. Reaction R04109 (methR_P3512), as in step 2 of module M00121.
2) (S)-4-Amino-5-oxopentanoate => 5-Aminolevulinate. Reaction R02272 (methR_P3651), as in step 3 of module M00121.
3) 5-Aminolevulinate => Porphobilinogen. Reaction R00036 (methR_P3451), as in step 4 of module M00121.
4) Porphobilinogen => Hydroxymethylbilane. Reaction R00084 (methR_P3459), as in step 5 of module M00121.
5) Hydroxymethylbilane => Uroporphyrinogen III. Reaction R03165 (methR_P3458), as in step 6 of module M00121.
6) Uroporphyrinogen III => Precorrin 2. 2 S-Adenosyl-L-methionine + Uroporphyrinogen III <=> 2 S-Adenosyl-L-homocysteine + Precorrin 2 (R03194, EC 2.1.1.107). Catalysed by uroporphyrin-III C-methyltransferase / precorrin-2 dehydrogenase / sirohydrochlorin ferrochelatase: methR_P2742; uroporphyrin-III C-methyltransferase: methR_P3457.
7) Precorrin 2 => Sirohydrochlorin. Precorrin 2 + NAD+ <=> Sirohydrochlorin + NADH + H+ (R03947, EC 1.3.1.76). Catalysed by uroporphyrin-III C-methyltransferase / precorrin-2 dehydrogenase / sirohydrochlorin ferrochelatase: methR_P2742.
8) Sirohydrochlorin => Siroheme. Siroheme + 2 H+ <=> Fe2+ + Sirohydrochlorin (R02864, EC 4.99.1.4). Catalysed by uroporphyrin-III C-methyltransferase / precorrin-2 dehydrogenase / sirohydrochlorin ferrochelatase: methR_P2742.

Cobalamin biosynthesis, anaerobic, uroporphyrinogen III => sirohydrochlorin => cobyrinate a,c-diamide (module M00924, partly present):
1) Uroporphyrinogen III => Precorrin 2. Reaction R03194 (methR_P2742, methR_P3457), as in step 6 of module M00846.
2) Precorrin 2 => Sirohydrochlorin. Reaction R03947 (methR_P2742), as in step 7 of module M00846.
3) Sirohydrochlorin => Cobalt-sirohydrochlorin. Sirohydrochlorin + Cobalt ion <=> Cobalt-sirohydrochlorin + 2 H+ (R05807, EC 4.99.1.3). Catalysed by sirohydrochlorin cobaltochelatase: methR_P3535.
4) Cobalt-sirohydrochlorin => Cobalt-factor III. Cobalt-sirohydrochlorin + S-Adenosyl-L-methionine <=> Cobalt-factor III + S-Adenosyl-L-homocysteine (R05808, EC 2.1.1.151). Catalysed by precorrin-2/cobalt-factor-2 C20-methyltransferase: methR_P3547.
5) Cobalt-factor III => Cobalt-precorrin 4. S-Adenosyl-L-methionine + Cobalt-factor III + Reduced acceptor <=> S-Adenosyl-L-homocysteine + Cobalt-precorrin 4 + Acceptor (R11580, EC 2.1.1.272). Catalysed by precorrin-3B C17-methyltransferase / cobalt-factor III methyltransferase: methR_P3543.
6) Cobalt-precorrin 4 => Cobalt-precorrin 5A. Cobalt-precorrin 4 + S-Adenosyl-L-methionine <=> Cobalt-precorrin 5A + S-Adenosyl-L-homocysteine (R05810, EC 2.1.1.271). Catalysed by precorrin-4/cobalt-precorrin-4 C11-methyltransferase: methR_P3536.
7) Cobalt-precorrin 5A => Cobalt-precorrin 5B. Cobalt-precorrin 5A + H2O <=> Cobalt-precorrin 5B + Acetaldehyde (R07772, EC 3.7.1.12). Catalysed by cobalt-precorrin 5A hydrolase: methR_P3544, methR_P3545.
8) Cobalt-precorrin 5B => Cobalt-precorrin 6. Cobalt-precorrin 5B + S-Adenosyl-L-methionine <=> Cobalt-precorrin 6 + S-Adenosyl-L-homocysteine (R07773, EC 2.1.1.195). Catalysed by cobalt-precorrin-5B (C1)-methyltransferase: methR_P3549.
9) Cobalt-precorrin 6 => Cobalt-dihydro-precorrin 6. Reaction R05812. No gene is listed for this step.
10) Cobalt-dihydro-precorrin 6 => Cobalt-precorrin 7. Cobalt-dihydro-precorrin 6 + S-Adenosyl-L-methionine <=> Cobalt-precorrin 7 + S-Adenosyl-L-homocysteine + CO2 (R07774, EC 2.1.1.196). Catalysed by precorrin-6B C5,15-methyltransferase / cobalt-precorrin-6B C5,C15-methyltransferase: methR_P3548.
11) Cobalt-precorrin 7 => Cobalt-precorrin 8. Cobalt-precorrin 7 + S-Adenosyl-L-methionine <=> Cobalt-precorrin 8 + S-Adenosyl-L-homocysteine (R07775, EC 2.1.1.289). Catalysed by precorrin-6B C5,15-methyltransferase / cobalt-precorrin-6B C5,C15-methyltransferase: methR_P3548.
12) Cobalt-precorrin 8 <=> Cobyrinate (R05814, EC 5.4.99.60). Catalysed by precorrin-8X/cobalt-precorrin-8 methylmutase: methR_P3550.
13) Cobyrinate => Cob(II)yrinate a,c diamide. Cobyrinate + 2 L-Glutamine + 2 ATP + 2 H2O <=> Cob(II)yrinate a,c diamide + 2 L-Glutamate + 2 ADP + 2 Orthophosphate (R05815, EC 6.3.5.11). Catalysed by cobyrinic acid a,c-diamide synthase: methR_P3225.

Cobalamin biosynthesis, aerobic, uroporphyrinogen III => precorrin 2 => cobyrinate a,c-diamide (module M00925, partly present):
1) Uroporphyrinogen III => Precorrin 2. Reaction R03194 (methR_P2742, methR_P3457), as in step 6 of module M00846.
2) Precorrin 2 => Precorrin 3A. S-Adenosyl-L-methionine + Precorrin 2 <=> S-Adenosyl-L-homocysteine + Precorrin 3A + H+ (R03948, EC 2.1.1.130). Catalysed by precorrin-2/cobalt-factor-2 C20-methyltransferase: methR_P3547.
3) Precorrin 3A => Precorrin 3B. Reaction R05217. No gene is listed for this step.
4) Precorrin 3B => Precorrin 4. S-Adenosyl-L-methionine + Precorrin 3B <=> S-Adenosyl-L-homocysteine + Precorrin 4 (R05180, EC 2.1.1.131). Catalysed by precorrin-3B C17-methyltransferase / cobalt-factor III methyltransferase: methR_P3543.
5) Precorrin 4 => Precorrin 5. S-Adenosyl-L-methionine + Precorrin 4 <=> S-Adenosyl-L-homocysteine + Precorrin 5 (R05181, EC 2.1.1.133). Catalysed by precorrin-4/cobalt-precorrin-4 C11-methyltransferase: methR_P3536.
6) Precorrin 5 => Precorrin 6X. Reaction R05219. No gene is listed for this step.
7) Precorrin 6X => Precorrin 6Y. Reaction R05150. No gene is listed for this step.
8) Precorrin 6Y => Precorrin 8X. 2 S-Adenosyl-L-methionine + Precorrin 6Y <=> 2 S-Adenosyl-L-homocysteine + Precorrin 8X + CO2 (R05149, EC 2.1.1.132). Catalysed by precorrin-6B C5,15-methyltransferase / cobalt-precorrin-6B C5,C15-methyltransferase: methR_P3548.
9) Precorrin 8X <=> Hydrogenobyrinate (R05177, EC 5.4.99.61). Catalysed by precorrin-8X/cobalt-precorrin-8 methylmutase: methR_P3550.
10) Hydrogenobyrinate => Hydrogenobyrinate a,c diamide. Hydrogenobyrinate + 2 L-Glutamine + 2 ATP + 2 H2O <=> Hydrogenobyrinate a,c diamide + 2 Orthophosphate + 2 L-Glutamate + 2 ADP (R05224, EC 6.3.5.9). Catalysed by cobyrinic acid a,c-diamide synthase: methR_P3225.
11) Hydrogenobyrinate a,c diamide => Cob(II)yrinate a,c diamide. Reaction R05227. No gene is listed for this step.

Further reactions:
* Coproporphyrin III => Fe-coproporphyrin III. Fe-coproporphyrin III + 2 H+ <=> Coproporphyrin III + Fe2+ (R11329, EC 4.99.1.9). Catalysed by protoporphyrin/coproporphyrin ferrochelatase: methR_P1941.
* Siroheme => 12,18-Didecarboxysiroheme. Siroheme <=> 12,18-Didecarboxysiroheme + 2 CO2 (R12000, EC 4.1.1.111). Catalysed by siroheme decarboxylase: methR_P1345, methR_P1343, methR_P1344, methR_P1346.
* Cob(I)yrinate a,c diamide => Adenosyl cobyrinate a,c diamide. Cob(I)yrinate a,c diamide + ATP <=> Adenosyl cobyrinate a,c diamide + Triphosphate (R05220, EC 2.5.1.17). Catalysed by cob(I)alamin adenosyltransferase: methR_P3226.
* Uroporphyrinogen I => Coproporphyrinogen I. Uroporphyrinogen I <=> Coproporphyrinogen I + 4 CO2 (R04972, EC 4.1.1.37). Catalysed by uroporphyrinogen decarboxylase: methR_P0107.
* Fe2+ => Fe3+. Oxygen + 4 Fe2+ + 4 H+ <=> 4 Fe3+ + 2 H2O (R00078, EC 1.16.3.1). Catalysed by bacterioferritin: methR_P0869, methR_P0870, methR_P1693.
* Heme => Heme O. Heme + H2O + trans,trans-Farnesyl diphosphate <=> Heme O + Diphosphate (R07411, EC 2.5.1.141). Catalysed by heme o synthase: methR_P2476.
* Heme O => Heme A. Heme O + H2O + 2 Acceptor <=> Heme A + 2 Reduced acceptor (R07412, EC 1.17.99.9). Catalysed by heme a synthase: methR_P2388.
* Cob(I)alamin => Cobamide coenzyme. ATP + Cob(I)alamin <=> Triphosphate + Cobamide coenzyme (R01492, EC 2.5.1.17). Catalysed by cob(I)alamin adenosyltransferase: methR_P3226.
* Cobinamide => Adenosyl cobinamide. ATP + Cobinamide <=> Triphosphate + Adenosyl cobinamide (R07268, EC 2.5.1.17). Catalysed by cob(I)alamin adenosyltransferase: methR_P3226.

Modules complete in this genome:
* Heme biosynthesis, plants and bacteria, glutamate => heme (M00121)
* Cobalamin biosynthesis, cobyrinate a,c-diamide => cobalamin (M00122)
* Siroheme biosynthesis, glutamyl-tRNA => siroheme (M00846)
